Glycolate biosynthesis in Methyloligella halotolerans

Class: Organic acid metabolism. Proteins placed by automatic annotation (unreviewed entries).

Sub-pathway: glycolate from 2-phosphoglycolate
Step 1 of 1: phosphoglycolate phosphatase (EC 3.1.3.18). Genes: A7A08_02686 (A0A1E2RWN2)
  2-phosphoglycolate + H2O = glycolate + phosphate [RHEA:14369]
